L-valine degradation in Methylobacterium symbioticum

Class: Amino-acid degradation. Proteins placed by automatic annotation (unreviewed entries).

Member: 3-hydroxyisobutyrate dehydrogenase (EC 1.1.1.31). Genes: mmsB (MET9862_02586, A0A509EFM2)
  3-hydroxy-2-methylpropanoate + NAD(+) = 2-methyl-3-oxopropanoate + NADH + H(+) [RHEA:17681]
